Highly sodium permeable postsynaptic acetylcholine nicotinic receptors

Organism: Bos taurus
Source: Reactome R-BTA-629587; GO: chemical synaptic transmission (GO:0007268)

Inferred computationally, by protein orthology, from the curated human pathway; names of forms and residue numbers follow that pathway's proteins.

Part of: Presynaptic nicotinic acetylcholine receptors; Postsynaptic nicotinic acetylcholine receptors

Evidence (PubMed): 9110108

Steps in order:

(1) Binding of acetylcholine to highly sodium permeable postsynaptic acetylcholine receptors
AcCho [extracellular region] + Highly sodium permeable nicotinic acetylcholine receptors [plasma membrane] -> O-Acetylcholine bound to Acetylcholine receptor [plasma membrane]
Where:
  AcCho = acetylcholine
  Highly sodium permeable nicotinic acetylcholine receptors = any of Acetylcholine Receptor alpha4(2)-beta2(3) subunits, Acetylcholine receptor alpha3(2)-beta4(3), Acetylcholine receptor alpha3-beta4
  Acetylcholine Receptor alpha4(2)-beta2(3) subunits = complex of 2 CHRNA4, 3 CHRNB2
  Acetylcholine receptor alpha3(2)-beta4(3) = complex of 2 CHRNA3, 3 CHRNB4
  Acetylcholine receptor alpha3-beta4 = complex of CHRNA3, Delta, epsilon, gamma subunits of acetylcholine receptor, CHRNB4
  Delta, epsilon, gamma subunits of acetylcholine receptor = any of CHRND, CHRNE, CHRNG
  O-Acetylcholine bound to Acetylcholine receptor = complex of AcCho, Highly sodium permeable nicotinic acetylcholine receptors
Evidence (PubMed): 19059502
Followed by: step 2

(2) Activation of highly sodium permeable postsynaptic nicotinic acetylcholine receptors
Na+ [extracellular region] -> Na+ [cytosol]
Catalysed by: O-Acetylcholine bound to Acetylcholine receptor [plasma membrane], ligand-gated monoatomic ion channel activity
Evidence (PubMed): 8987816

Participating genes (7): CHRNA3, CHRNA4, CHRNB2, CHRNB4, CHRND, CHRNE, CHRNG